# Pentose phosphate pathway - Aphelocoma coerulescens (scrub jay)
KEGG pathway acoe00030
Organism: Aphelocoma coerulescens (scrub jay) (Eukaryotes > Animals > Birds > Passeriformes)
The steps and any description are KEGG's general ones. This genome's genes are matched to them by orthology.
Only part of this genome's gene assignments is listed here.
Class: Metabolism > Carbohydrate metabolism

The pentose phosphate pathway is a process of glucose turnover that produces NADPH as reducing equivalents and pentoses as essential parts of nucleotides. There are two different phases in the pathway. One is irreversible oxidative phase in which glucose-6P is converted to ribulose-5P by oxidative decarboxylation, and NADPH is generated. The other is reversible non-oxidative phase in which phosphorylated sugars are interconverted to generate xylulose-5P, ribulose-5P, and ribose-5P. Phosphoribosyl pyrophosphate (PRPP) formed from ribose-5P is an activated compound used in the biosynthesis of histidine and purine/pyrimidine nucleotides. This pathway map also shows the Entner-Doudoroff pathway where 6-P-gluconate is dehydrated and then cleaved into pyruvate and glyceraldehyde-3P.

## Pentose phosphate pathway (Pentose phosphate cycle) (module M00004, complete in this genome)
1. beta-D-Glucose 6-phosphate => D-Glucono-1,5-lactone 6-phosphate. beta-D-Glucose 6-phosphate + NADP+ <=> D-Glucono-1,5-lactone 6-phosphate + NADPH + H+ (R02736, EC 1.1.1.363, 1.1.1.49). Catalysed by glucose-6-phosphate 1-dehydrogenase: G6PD (138100348); hexose-6-phosphate dehydrogenase: H6PD (138121404). Alternatively: beta-D-Glucose 6-phosphate + NAD+ <=> D-Glucono-1,5-lactone 6-phosphate + NADH + H+ (R10907, EC 1.1.1.363). Catalysed by glucose-6-phosphate 1-dehydrogenase: G6PD.
2. D-Glucono-1,5-lactone 6-phosphate => 6-Phospho-D-gluconate. D-Glucono-1,5-lactone 6-phosphate + H2O <=> 6-Phospho-D-gluconate (R02035, EC 3.1.1.31). Catalysed by 6-phosphogluconolactonase: PGLS (138100234); hexose-6-phosphate dehydrogenase: H6PD.
3. 6-Phospho-D-gluconate => D-Ribulose 5-phosphate. 6-Phospho-D-gluconate + NADP+ <=> D-Ribulose 5-phosphate + CO2 + NADPH + H+ (R01528, EC 1.1.1.44). Catalysed by 6-phosphogluconate dehydrogenase: PGD (138121539). Alternatively: 6-Phospho-D-gluconate + NAD+ <=> D-Ribulose 5-phosphate + CO2 + NADH + H+ (R10221, EC 1.1.1.343). Catalysed by 6-phosphogluconate dehydrogenase: PGD.
4. D-Ribulose 5-phosphate <=> D-Xylulose 5-phosphate (R01529, EC 5.1.3.1). Catalysed by ribulose-phosphate 3-epimerase: RPE (138113504).
5. From the product of step 3: D-Ribulose 5-phosphate <=> D-Ribose 5-phosphate. D-Ribose 5-phosphate <=> D-Ribulose 5-phosphate (R01056, EC 5.3.1.6). Catalysed by ribose 5-phosphate isomerase A: RPIA (138110070).
6. D-Ribose 5-phosphate + D-Xylulose 5-phosphate <=> Sedoheptulose 7-phosphate + D-Glyceraldehyde 3-phosphate. Sedoheptulose 7-phosphate + D-Glyceraldehyde 3-phosphate <=> D-Ribose 5-phosphate + D-Xylulose 5-phosphate (R01641, EC 2.2.1.1). Catalysed by transketolase: TKT (138117400).
7. Sedoheptulose 7-phosphate + D-Glyceraldehyde 3-phosphate <=> D-Erythrose 4-phosphate + D-Fructose 6-phosphate (R08575, EC 2.2.1.2). Catalysed by transaldolase: TALDO1 (138111262).
8. D-Erythrose 4-phosphate + D-Xylulose 5-phosphate <=> D-Fructose 6-phosphate + D-Glyceraldehyde 3-phosphate. D-Fructose 6-phosphate + D-Glyceraldehyde 3-phosphate <=> D-Erythrose 4-phosphate + D-Xylulose 5-phosphate (R01067, EC 2.2.1.1). Catalysed by transketolase: TKT.
9. D-Fructose 6-phosphate <=> alpha-D-Glucose 6-phosphate. alpha-D-Glucose 6-phosphate <=> D-Fructose 6-phosphate (R13199, EC 5.3.1.9). Catalysed by glucose-6-phosphate isomerase: GPI (138116790).
10. alpha-D-Glucose 6-phosphate <=> beta-D-Glucose 6-phosphate (R02739, EC 5.3.1.9). Catalysed by glucose-6-phosphate isomerase: GPI.

## Further reactions
- D-Fructose 6-phosphate => D-Fructose 1,6-bisphosphate. ATP + D-Fructose 6-phosphate <=> ADP + D-Fructose 1,6-bisphosphate (R00756, EC 2.7.1.11). Catalysed by 6-phosphofructokinase 1: PFKM (138100068), PFKP (138106231), PFKL (138114669).
- D-Fructose 1,6-bisphosphate <=> D-Glyceraldehyde 3-phosphate. D-Fructose 1,6-bisphosphate <=> Glycerone phosphate + D-Glyceraldehyde 3-phosphate (R01068, EC 4.1.2.13). Catalysed by fructose-bisphosphate aldolase, class I: ALDOA (138102488), ALDOC (138120608).
- D-Ribose 5-phosphate <=> 5-Phospho-alpha-D-ribose 1-diphosphate. ATP + D-Ribose 5-phosphate <=> AMP + 5-Phospho-alpha-D-ribose 1-diphosphate (R01049, EC 2.7.6.1). Catalysed by ribose-phosphate pyrophosphokinase: PRPS2 (138104355), PRPS1 (138110553).
- D-Fructose 1,6-bisphosphate => D-Fructose 6-phosphate. D-Fructose 1,6-bisphosphate + H2O <=> D-Fructose 6-phosphate + Orthophosphate (R00762, EC 3.1.3.11). Catalysed by fructose-1,6-bisphosphatase I: 138103032.
- alpha-D-Glucose 6-phosphate <=> beta-D-Fructose 6-phosphate (R02740, EC 5.3.1.9). Catalysed by glucose-6-phosphate isomerase: GPI.
- D-Gluconic acid => 6-Phospho-D-gluconate. ATP + D-Gluconic acid <=> ADP + 6-Phospho-D-gluconate (R01737, EC 2.7.1.12). Catalysed by gluconokinase: IDNK (138103038).
- D-Glycerate => 2-Phospho-D-glycerate. D-Glycerate + ATP <=> 2-Phospho-D-glycerate + ADP (R08572, EC 2.7.1.165). Catalysed by glycerate 2-kinase: GLYCTK (138117641).
- D-Ribose <=> D-Ribose 5-phosphate. ATP + D-Ribose <=> ADP + D-Ribose 5-phosphate (R01051, EC 2.7.1.15). Catalysed by ribokinase: RBKS (138107925).
- alpha-D-Ribose 1-phosphate <=> D-Ribose 5-phosphate (R01057, EC 5.4.2.2, 5.4.2.7). Catalysed by phosphoglucomutase: PGM1 (138114317); phosphoglucomutase / phosphopentomutase: PGM2 (138109908).
- Sedoheptulose => Sedoheptulose 7-phosphate. ATP + Sedoheptulose <=> ADP + Sedoheptulose 7-phosphate (R01844, EC 2.7.1.14). Catalysed by sedoheptulokinase: SHPK (138120555).
- 2-Deoxy-D-ribose 1-phosphate <=> 2-Deoxy-D-ribose 5-phosphate (R02749, EC 5.4.2.7). Catalysed by phosphoglucomutase / phosphopentomutase: PGM2.
- 2-Deoxy-D-ribose 5-phosphate <=> D-Glyceraldehyde 3-phosphate. 2-Deoxy-D-ribose 5-phosphate <=> D-Glyceraldehyde 3-phosphate + Acetaldehyde (R01066, EC 4.1.2.4). Catalysed by deoxyribose-phosphate aldolase: DERA (138104374).
- Deoxyribose <=> 2-Deoxy-D-ribose 5-phosphate. 2-Deoxy-D-ribose 5-phosphate + ADP <=> Deoxyribose + ATP (R02750, EC 2.7.1.15). Catalysed by ribokinase: RBKS.

## Modules complete in this genome
- Pentose phosphate pathway (Pentose phosphate cycle) (M00004)
- PRPP biosynthesis, ribose-5P => PRPP (M00005)
- Pentose phosphate pathway, oxidative phase, glucose-6P => ribulose-5P (M00006)
- Pentose phosphate pathway, non-oxidative phase, fructose-6P => ribose-5P (M00007)
